L-proline degradation into L-glutamate in Trinickia caryophylli

Class: Amino-acid degradation. Proteins placed by automatic annotation (unreviewed entries).

Sub-pathway: L-glutamate from L-proline
Step 2 of 2: L-glutamate gamma-semialdehyde dehydrogenase (EC 1.2.1.88); proline dehydrogenase (EC 1.5.5.2). Genes: SAMN06295900_11779 (A0A1X7GQR2)
  L-glutamate 5-semialdehyde + NAD(+) + H2O = L-glutamate + NADH + 2 H(+) [RHEA:30235]
  L-proline + a quinone = (S)-1-pyrroline-5-carboxylate + a quinol + H(+) [RHEA:23784]
